Sec pathway in Rhodomicrobium vannielii ATCC 17100

Genome GCF_000166055.1 (Alphaproteobacteria); 8 of 9 orthologous groups present.

- SecA, Preprotein translocase subunit SecA (COG0653): RVAN_RS00630 (WP_013417824.1, 951 aa)
- SecB, Preprotein translocase subunit SecB (COG1952): RVAN_RS13505 (WP_013420266.1, 163 aa)
- SecE, Preprotein translocase subunit SecE (COG0690): RVAN_RS13375 (WP_013420246.1, 65 aa)
- SecG, Protein translocase subunit SecG (COG1314): RVAN_RS01800 (WP_013418055.1, 119 aa)
- SecY, Preprotein translocase subunit SecY (COG0201): RVAN_RS15070 (WP_013420573.1, 440 aa)
- Srp, Signal recognition particle GTPase Srp/Ffh (COG0541): RVAN_RS14610 (WP_013420482.1, 504 aa)
- FtsY, Signal recognition particle GTPase FtsY (COG0552): RVAN_RS11350 (WP_013419860.1, 409 aa)
- YidC, Membrane protein insertase Oxa1/YidC/SpoIIIJ (COG0706): RVAN_RS02365 (WP_013418165.1, 711 aa)
Not found in this genome: Oxa1 (COG1422)
